Xylan degradation in Schizopora paradoxa

Class: Glycan degradation. Proteins placed by automatic annotation (unreviewed entries).

Other members. Genes: SCHPADRAFT_820496 (A0A0H2SLH4)
